Biotin Metabolism (SMP0643964)

Organism: Kingella oralis ATCC 51147
Category: Metabolite Pathway / Metabolic
Propagated by homology from SMP0000785

Description
Biotin (vitamin H or vitamin B7) is the essential cofactor of biotin-dependent carboxylases, such as pyruvate carboxylase and acetyl-CoA carboxylase. In E. coli and many organisms, pimelate thioester is derived from malonyl-ACP. The pathway starts with a malonyl-[acp] interacting with S-adenosylmethionine through a biotin synthesis protein BioC resulting in an S-adenosylhomocysteine and a malonyl-[acp] methyl ester. The latter compound is then involved in the synthesis of a 3-ketoglutaryl-[acp] methyl ester through a 3-oxoacyl-[acyl-carrier-protein] synthase. The compound 3-ketoglutaryl-[acp] methyl ester is reduced by a NADPH-mediated 3-oxoacyl-[acyl-carrier-protein] reductase resulting in a 3R-hydroxyglutaryl-[acp] methyl ester. It is then dehydrated through a (3R)-hydroxymyristoyl-[acp] dehydratase producing an enoylglutaryl-[acp] methyl ester. enoylglutaryl-[acp] methyl ester is then reduced through an NADPH mediated enoyl-acp-reductase [NADH] resulting in a glutaryl-[acp] methyl ester. Continuing, glutaryl-[acp] methyl ester interacts with a malonyl-[acp] through a 3-oxoacyl-[acp] synthase 2 resulting in a 3-ketopimeloyl [acp] methyl ester then is further reduced through an NADPH 3-oxoacyl [acp] reductase producing a 3-hydroxypimeloyl-[acp] methyl ester and then dehydrated by (3R)-hydroxymyristoyl-[acp] dehydratase to produce an enoylpimeloyl-[acp] methyl ester. The product is then reduced by an NADPH-dependent enoyl-[acp]reductase resulting in a pimeloyl-[acp] methyl ester. Reacting with water through a carboxylesterase, pimeloyl-[acp] methyl ester is converted into a pimeloyl-[acp] and a methanol. The pimeloyl-acp reacts with L-alanine through an 8-amino-7-oxononanoate synthase resulting in 8-amino-7-oxononanoate which in turn reacts with S-adenosylmethionine through a 7,8-diaminonanoate transaminase resulting in an S-adenosyl-4-methylthio-2-oxobutanoate and 7,8-diaminononanoate. The latter compound is then dephosphorylated through a dethiobiotin synthetase resulting in a dethiobiotin. This compound interacts with a sulfurated[sulfur carrier), a hydrogen ion, and an S-adenosylmethionine through a biotin synthase to produce biotin and releasing L-methionine and a 5-deoxyadenosine. Finally, biotin is then metabolized by a bifunctional protein resulting in pyrophosphate and biotinyl-5-AMP which in turn reacts with the same protein (bifunctional protein birA resulting in a biotin carboxyl carrying protein. This product then enters fatty acid biosynthesis.

Proteins
Pantothenate kinase; Ubiquinone/menaquinone biosynthesis C-methyltransferase UbiE; 3-oxoacyl-[acyl-carrier-protein] synthase 1; 3-oxoacyl-[acyl-carrier-protein] reductase; 3-hydroxyacyl-[acyl-carrier-protein] dehydratase FabZ; Enoyl-[acyl-carrier-protein] reductase [NADH]; 3-oxoacyl-[acyl-carrier-protein] synthase 2; Serine hydroxymethyltransferase; Glutamate-1-semialdehyde 2,1-aminomutase; Biotin synthase

Genes in the diagram
coaX, ubiE, GCWU000324_00104, fabG, fabZ, GCWU000324_01291, fabF, GCWU000324_01769, glyA, hemL, GCWU000324_00547, bioB

Compounds and other labels in the diagram
3-Hydroxypimeloyl-[acp] methyl ester ; 3-Ketoglutaryl-[acp] methyl ester ; 3-Ketopimeloyl-[acp] methyl ester; 5'-Deoxyadenosine; 7,8-Diaminononanoate; 8-amino-7-oxononanoic acid; a 3R-hydroxyglutaryl-[acp] methyl ester; Adenosine diphosphate; Adenosine monophosphate; Adenosine triphosphate; a holo-[acyl-carrier protein]; a malonyl-[acp]; a malonyl-[acp] methyl ester; an enoylpimeloyl-[acp] methyl ester; a pimeloyl-[acp]; a pimeloyl-[acp] methyl ester; Apo-[carboxylase]; a sulfurated [sulfur carrier]; Biotin; Biotin-Carboxyl Carrying Protein; Biotinyl-5'-AMP; Carbon dioxide; Dethiobiotin; diphosphate; Enoylglutaryl-[acp] methyl ester ; Fatty acid; Glutaryl-[acp] methyl ester ; Hydrogen Ion; L-Alanine; L-Methionine; Methanol; NADP; NADPH; Phosphate; S-Adenosyl-4-methylthio-2-oxobutanoate; S-Adenosylhomocysteine; S-Adenosylmethionine; Water

Reactions among these elements
1. 3-Ketopimeloyl-[acp] methyl ester + NADPH + Hydrogen Ion => NADP + 3-Hydroxypimeloyl-[acp] methyl ester ; catalyst: 3-oxoacyl-[acyl-carrier-protein] reductase
2. 3-Ketoglutaryl-[acp] methyl ester  + NADPH + Hydrogen Ion => NADP + a 3R-hydroxyglutaryl-[acp] methyl ester; catalyst: 3-oxoacyl-[acyl-carrier-protein] reductase
3. Dethiobiotin + 2 S-Adenosylmethionine + 2 Hydrogen Ion + a sulfurated [sulfur carrier] => Biotin + 2 L-Methionine + 2 5'-Deoxyadenosine; catalyst: biotin synthase